Organism: Actinidia chinensis
Source: MapMan bin assignment (PLAZA 5.0)

Genes assigned to this bin (2):
- Actinidia31313
- Actinidia32476

MapMan bin: RNA processing > pre-mRNA splicing > U2-type-intron-specific major spliceosome > U2 small nuclear ribonucleoprotein particle (snRNP) > splicing factor 3A complex > component SF3A2
Identifier: 16.2.1.2.3.2
Parent bin: RNA processing > pre-mRNA splicing > U2-type-intron-specific major spliceosome > U2 small nuclear ribonucleoprotein particle (snRNP) > splicing factor 3A complex
